Urate degradation in Streptomyces laurentii

Class: Purine metabolism. Proteins placed by automatic annotation (unreviewed entries).

Sub-pathway: (S)-allantoin from urate
Step 1 of 3: factor independent urate hydroxylase (EC 1.7.3.3). Genes: SLA_6161 (A0A160P848)
  urate + O2 + H2O = 5-hydroxyisourate + H2O2 [RHEA:21368]
